Organism: Micromonospora kangleipakensis. Proteins placed by automatic annotation (unreviewed entries).

Sub-pathway: (S)-malate from isocitrate
Step 2 of 2: malate synthase (EC 2.3.3.9). Genes: EV384_4084 (A0A4Q8BCF4)
  glyoxylate + acetyl-CoA + H2O = (S)-malate + CoA + H(+) [RHEA:18181]

Pathway: glyoxylate cycle (carbohydrate metabolism) in Micromonospora kangleipakensis.
